MapMan bin: Amino acid metabolism > aspartate group amino acid biosynthesis > aspartate-derived amino acids > isoleucine > acetolactate synthase complex
Species: Manihot esculenta
Database: MapMan bin assignment (MapMan store resource 540)
Identifier: 4.2.2.8.3
Parent bin: Amino acid metabolism > aspartate group amino acid biosynthesis > aspartate-derived amino acids > isoleucine
Child terms with annotated genes: Amino acid metabolism > aspartate group amino acid biosynthesis > aspartate-derived amino acids > isoleucine > acetolactate synthase complex > catalytic subunit (6); Amino acid metabolism > aspartate group amino acid biosynthesis > aspartate-derived amino acids > isoleucine > acetolactate synthase complex > regulatory subunit (2)

Amino acid metabolism > aspartate group amino acid biosynthesis > aspartate-derived amino acids > isoleucine > acetolactate synthase complex > catalytic subunit (6):
LOC110617115, LOC110604799, LOC110600767, manes.s098700, manes.01g067800, manes.06g001200

Amino acid metabolism > aspartate group amino acid biosynthesis > aspartate-derived amino acids > isoleucine > acetolactate synthase complex > regulatory subunit (2):
- LOC110626109 (acetolactate synthase small subunit 2, chloroplastic)
- LOC110627279 (acetolactate synthase small subunit 1, chloroplastic)
